Pathway: Exopolysaccharide biosynthesis - Streptomyces finlayi
KEGG pathway sfiy00543
Organism: Streptomyces finlayi (Prokaryotes > Bacteria > Actinomycetota > Streptomyces)
Projected from a reference pathway through KEGG orthologs, so not all of it need apply to this organism.
Class: Metabolism > Glycan biosynthesis and metabolism

Genes:
- F0344_06080: glycosyltransferase [K03208]
- F0344_09965: undecaprenyl/decaprenyl-phosphate alpha-N-acetylglucosaminyl 1-phosphate transferase [K02851; EC 2.7.8.33, 2.7.8.35]
